Organism: Dioscorea dumetorum
Source: MapMan bin assignment (PLAZA 5.0)

DNA helicase (1):
DDU512G0019

MSH4-MSH5 Holliday junction stabilizing heterodimer (1):
DDU643G0106

Transverse filament protein of synaptonemal complex (1):
DDU274G0655

SHOC1-PTD heterodimer (3):
DDU124G0019, DDU521G0160, DDU914G0046

Accessory protein (2):
DDU879G0586, DDU860G0002

Pachytene checkpoint protein (2):
DDU452G0014, DDU739G0324

Accessory protein (2):
DDU521G0078 DDU661G0017

Accessory protein (1):
DDU479G0220

MapMan bin: Cell cycle organisation > mitosis and meiosis > meiotic recombination > meiotic crossover > class I interference-sensitive crossover pathway
Identifier: 13.3.5.5.1
Parent bin: Cell cycle organisation > mitosis and meiosis > meiotic recombination > meiotic crossover
Child terms with annotated genes: Cell cycle organisation > mitosis and meiosis > meiotic recombination > meiotic crossover > class I interference-sensitive crossover pathway > DNA helicase (RCK/MER3) (1); Cell cycle organisation > mitosis and meiosis > meiotic recombination > meiotic crossover > class I interference-sensitive crossover pathway > MSH4-MSH5 Holliday junction stabilizing heterodimer (1); Cell cycle organisation > mitosis and meiosis > meiotic recombination > meiotic crossover > class I interference-sensitive crossover pathway > transverse filament protein of synaptonemal complex (ZYP1/ZIP1) (1); Cell cycle organisation > mitosis and meiosis > meiotic recombination > meiotic crossover > class I interference-sensitive crossover pathway > SHOC1-PTD heterodimer (3); Cell cycle organisation > mitosis and meiosis > meiotic recombination > meiotic crossover > class I interference-sensitive crossover pathway > accessory protein (SPO22/ZIP4) (2); Cell cycle organisation > mitosis and meiosis > meiotic recombination > meiotic crossover > class I interference-sensitive crossover pathway > pachytene checkpoint protein (PCH2/CRC1) (2); Cell cycle organisation > mitosis and meiosis > meiotic recombination > meiotic crossover > class I interference-sensitive crossover pathway > accessory protein (HEI10/ZIP3) (2); Cell cycle organisation > mitosis and meiosis > meiotic recombination > meiotic crossover > class I interference-sensitive crossover pathway > accessory protein (BVF1) (1)
